Organism: Brassica napus
Source: MapMan bin assignment (PLAZA 5.0)

Genes assigned to this bin (4):
A05p40830, C05p59920, C03p42820, A03p35220

MapMan bin: Protein homeostasis > ubiquitin-proteasome system > ubiquitin-fold protein conjugation > ubiquitin conjugation (ubiquitylation) > ubiquitin-ligase E3 activities > U-Box E3 ligase activities > bifunctional co-chaperone and E3 ubiquitin ligase (CHIP)
Identifier: 19.2.2.1.4.2.3
Parent bin: Protein homeostasis > ubiquitin-proteasome system > ubiquitin-fold protein conjugation > ubiquitin conjugation (ubiquitylation) > ubiquitin-ligase E3 activities > U-Box E3 ligase activities
